Pathway: Bacterial secretion system - Rhizobium grahamii
KEGG pathway rgr03070
Organism: Rhizobium grahamii (Prokaryotes > Bacteria > Alphaproteobacteria > Rhizobium)
The steps and any description are KEGG's general ones. This genome's genes are matched to them by orthology.
Class: Environmental Information Processing > Membrane transport

[Genes]
  secD (FZ934_00420): protein translocase subunit SecD [K12257]
  FZ934_05605: protein translocase subunit SecDF [K12257]
  secE (FZ934_04465): preprotein translocase subunit SecE [K03073]
  secG (FZ934_06530): preprotein translocase subunit SecG [K03075]
  secY (FZ934_04640): preprotein translocase subunit SecY [K03076]
  yajC (FZ934_05600): preprotein translocase subunit YajC [K03210]
  yidC (FZ934_18670): membrane protein insertase YidC [K03217]
  secA (FZ934_14745): preprotein translocase subunit SecA [K03070; EC 7.4.2.8]
  secB (FZ934_16405): protein-export chaperone SecB [K03071]
  FZ934_15465: signal recognition particle protein [K03106; EC 3.6.5.4]
  FZ934_05560: twin-arginine translocase TatA/TatE family subunit [K03116]
  FZ934_20220: twin-arginine translocase TatA/TatE family subunit [K03116]
  tatA (FZ934_25555): twin-arginine translocase TatA/TatE family subunit [K03116]
  tatB (FZ934_05565): twin-arginine translocase subunit TatB [K03117]
  tatC (FZ934_05570): twin-arginine translocase subunit TatC [K03118]
